Organism: Limosilactobacillus gastricus DSM 16045. Proteins placed by automatic annotation (unreviewed entries).

Sub-pathway: L-serine from 3-phospho-D-glycerate
Step 1 of 3: phosphoglycerate dehydrogenase (EC 1.1.1.95); 2-oxoglutarate reductase (EC 1.1.1.399). Genes: FC60_GL001424 (A0A0R1VC77)
  (2R)-3-phosphoglycerate + NAD(+) = 3-phosphooxypyruvate + NADH + H(+) [RHEA:12641]
  (R)-2-hydroxyglutarate + NAD(+) = 2-oxoglutarate + NADH + H(+) [RHEA:49612]
Step 2 of 3: phosphoserine transaminase (EC 2.6.1.52). Genes: serC (FC60_GL001423, A0A0R1VC94)
  O-phospho-L-serine + 2-oxoglutarate = 3-phosphooxypyruvate + L-glutamate [RHEA:14329]
  4-(phosphooxy)-L-threonine + 2-oxoglutarate = (R)-3-hydroxy-2-oxo-4-phosphooxybutanoate + L-glutamate [RHEA:16573]

Pathway: L-serine biosynthesis (amino-acid biosynthesis) in Limosilactobacillus gastricus DSM 16045.
